Carbohydrate-active enzymes of one genome, by CAZy family (locus or protein name [GenBank protein]).
Glycoside Hydrolases (GH) in 43 proteins; GlycosylTransferases (GT) in 49 proteins; Polysaccharide Lyases (PL) in 2 proteins; Carbohydrate Esterases (CE) in 3 proteins; Carbohydrate-Binding Modules (CBM) in 7 proteins

GH1
  MQ091_16970 [WHP91017.1]
GH2
  MQ091_10550 [WHP89843.1]
  MQ091_17220 (UidA) [WHP91061.1]
GH3
  MQ091_10205 (NagZ) [WHP89778.1]
  MQ091_13150 (BglX) [WHP90342.1]
  MQ091_16460 [WHP90926.1]
  MQ091_00100 [WHP91535.1]
GH4
  MQ091_17170 [WHP91053.1]
  MQ091_10475 [WHP89828.1]
GH8
  MQ091_18910 (BcsZ) [WHP91370.1]
GH13
  MQ091_09245 [WHP93374.1]
GH18+GH18
  MQ091_09170 [WHP93130.1]
GH19
  MQ091_03955 [WHP92214.1]
GH20
  MQ091_14920 [WHP93413.1]
GH23
  MQ091_02575 (SltY) [WHP93294.1]
  MQ091_01185 (MltC) [WHP91719.1]
  MQ091_11120 [WHP89955.1]
  MQ091_03685 (MltF) [WHP92170.1]
  MQ091_15170 [WHP90702.1]
  MQ091_04820 [WHP92360.1]
  MQ091_08710 [WHP93048.1]
GH23+CBM50+CBM50
  MQ091_16240 (MltD) [WHP90895.1]
GH33
  MQ091_06620 (fragment) [WHP92682.1]
  MQ091_06625 (fragment) [WHP92683.1]
GH73
  MQ091_06535 (FlgJ) [WHP92666.1]
GH77
  MQ091_18550 (MalQ) [WHP91301.1]
GH102
  MQ091_03420 (MltA) [WHP92119.1]
GH103
  MQ091_14335 (MltB) [WHP90559.1]
GH104
  MQ091_11225 [WHP89976.1]
GH105
  MQ091_14470 [WHP90582.1]
GH108
  MQ091_08980 [WHP93096.1]
  MQ091_14080 [WHP90518.1]
  MQ091_11510 [WHP90030.1]
  MQ091_07125 [WHP92765.1]
  MQ091_13790 [WHP90466.1]
GH154
  MQ091_14455 [WHP90579.1]
GH186
  MQ091_06145 [WHP93337.1]
GHnc
  MQ091_19805 [WHP93489.1]
  MQ091_17670 [WHP91144.1]
  MQ091_11830 (MltG) [WHP90091.1]
GT2
  MQ091_04535 [WHP92307.1]
  MQ091_06960 (ArnC) [WHP92737.1]
  MQ091_00215 [WHP91558.1]
  MQ091_10530 [WHP89839.1]
  MQ091_18920 (BcsA) [WHP91372.1]
  MQ091_06330 [WHP92632.1]
  MQ091_06320 [WHP92630.1]
  MQ091_10565 [WHP89846.1]
  MQ091_10615 [WHP89856.1]
  MQ091_06150 (MdoH) [WHP92597.1]
GT4
  MQ091_10620 [WHP89857.1]
  MQ091_00250 [WHP91565.1]
  MQ091_06340 [WHP92634.1]
  MQ091_00230 [WHP91561.1]
  MQ091_07685 [WHP92865.1]
  MQ091_10625 [WHP89858.1]
  MQ091_06335 [WHP92633.1]
  MQ091_00245 [WHP91564.2]
  MQ091_00225 [WHP91560.1]
  MQ091_06345 [WHP92635.1]
  MQ091_00255 [WHP91566.1]
GT5
  MQ091_18575 (GlgA) [WHP91306.1]
GT9
  MQ091_00265 (RfaC) [WHP91568.1]
  MQ091_00235 (RfaQ) [WHP91562.1]
  MQ091_00270 (RfaF) [WHP91569.1]
GT19
  MQ091_03575 (LpxB) [WHP92150.1]
GT25
  MQ091_12660 [WHP90250.1]
  MQ091_12665 [WHP90251.1]
GT26
  MQ091_00425 (RffM) [WHP91598.1]
GT28
  MQ091_03050 (MurG) [WHP92053.1]
GT30
  MQ091_00220 (WaaA) [WHP91559.1]
GT35
  MQ091_15290 (GlgP) [WHP90726.1]
  MQ091_18580 (GlgP) [WHP93441.1]
  MQ091_18545 (MalP) [WHP91300.1]
GT51
  MQ091_02520 (MtgA) [WHP91961.1]
  MQ091_18370 (MrcA) [WHP91268.1]
  MQ091_03320 (MrcB) [WHP92103.1]
GT52
  MQ091_06370 [WHP92640.1]
GT56
  MQ091_00415 [WHP91596.1]
GT73
  MQ091_13140 [WHP90340.1]
GT82
  MQ091_06400 [WHP92645.1]
GT83
  MQ091_06975 (ArnT) [WHP92740.1]
GT119
  MQ091_03045 (FtsW) [WHP93300.1]
  MQ091_15120 (MrdB) [WHP90692.1]
GT120
  MQ091_00420 (WzyE) [WHP91597.1]
GT121
  MQ091_12585 [WHP90236.1]
  MQ091_00260 [WHP91567.1]
GT134
  MQ091_06325 [WHP92631.1]
GTnc
  MQ091_06245 [WHP92615.1]
PL8
  MQ091_16715 [WHP90973.1]
  MQ091_16720 [WHP90974.1]
CE9
  MQ091_14950 (NagA) [WHP90665.1]
  MQ091_14475 (NagA) [WHP90583.1]
CE11
  MQ091_03080 (LpxC) [WHP92058.1]
CBM34+GH13
  MQ091_05160 (MalZ) [WHP92422.1]
CBM48+GH13
  MQ091_18560 (GlgB) [WHP91303.1]
  MQ091_18565 (GlgX) [WHP91304.1]
CBM50
  MQ091_16515 (NlpD) [WHP93421.1]
  MQ091_08055 (MepM) [WHP92931.1]
CBM50+CBM50
  MQ091_01610 (AmiB) [WHP93285.1]

Name of this entry: Edwardsiella anguillarum R18-14-13.